Organism: Fermentimonas caenicola. Proteins placed by automatic annotation (unreviewed entries).

Sub-pathway: 7,8-dihydroneopterin triphosphate from GTP
Step 1 of 1: GTP cyclohydrolase I (EC 3.5.4.16). Genes: folE (ING2E5B_0749, A0A098BZA8)
  GTP + H2O = 7,8-dihydroneopterin 3'-triphosphate + formate + H(+) [RHEA:17473]

Pathway: 7,8-dihydroneopterin triphosphate biosynthesis (cofactor biosynthesis) in Fermentimonas caenicola.
